Organism: Oryza minuta

Inferred computationally, by protein orthology, from the curated rice pathway; names of forms and residue numbers follow that pathway's proteins.

Steps in order:

Reaction 1: Adenosylmethionine decarboxylase
Equation: AdoMet -> CO2 + dc-AdoMet
Location: cytosol
Enzyme or catalyst: Homologues of adenosinemethionine decarboxylase (LOC_Os04g42090), adenosylmethionine decarboxylase activity (EC 4.1.1.50)
Where:
  AdoMet = S-adenosyl-L-methionine zwitterion
  dc-AdoMet = S-adenosylmethioninaminium
  Homologues of adenosinemethionine decarboxylase (LOC_Os04g42090) = any of MiLcomp139911_c0_seq1, MiLcomp132346_c0_seq1, MiLcomp139911_c0_seq2
Next: step 2
Leads on, in another pathway, to: Spermidine synthase

Reaction 2: Spermine synthase
Equation: dc-AdoMet + SPM -> 5'-methylthioadenosine + SPN
Location: cytosol
Enzyme or catalyst: Homologues of spermidine synthase (LOC_OS06G33710.1), spermine synthase activity (EC 2.5.1.22)
Where:
  SPM = spermidine(3+)
  5'-methylthioadenosine = 5'-S-methyl-5'-thioadenosine
  SPN = spermine(4+)
  Homologues of spermidine synthase (LOC_OS06G33710.1) = any of MiLcomp134581_c0_seq5, MiLcomp134581_c0_seq2, MiLcomp134581_c0_seq4, MiLcomp136056_c0_seq2, MiLcomp134581_c0_seq3, MiLcomp136056_c0_seq1, MiLcomp134581_c0_seq6, MiLcomp134581_c0_seq1

Participating genes (11): MiLcomp132346_c0_seq1, MiLcomp134581_c0_seq1, MiLcomp134581_c0_seq2, MiLcomp134581_c0_seq3, MiLcomp134581_c0_seq4, MiLcomp134581_c0_seq5, MiLcomp134581_c0_seq6, MiLcomp136056_c0_seq1, MiLcomp136056_c0_seq2, MiLcomp139911_c0_seq1, MiLcomp139911_c0_seq2

These steps make up the pathway: Spermine biosynthesis
Plant Reactome R-OMI-1119317; GO: spermine biosynthetic process (GO:0006597)

Parent pathway: Amine and polyamine biosynthesis